# RNA processing > organelle machinery > RNA modification > rRNA methylation > rRNA methyltransferase (CMAL)

Organism: Malus domestica
Source: MapMan bin assignment (PLAZA 5.0)

Genes assigned to this bin (2):
- MD08G1133300
- MD15G1110800

Identifier: 16.11.3.2.1
Parent bin: RNA processing > organelle machinery > RNA modification > rRNA methylation
